AGORA2 Desulfovibrio sp 3 1 syn3: CoA synthesis
Organism: Desulfovibrio sp 3 1 syn3
11 reactions and 9 genes.

reaction | equation | compartment | EC | gene rule | PMID
ACPS1: acyl-carrier protein synthase | apoprotein + CoA => acyl carrier protein + H+ + adenosine 3,5-bismonophosphate(4-) | cytosol | 2.7.8.7 | 457398.5.peg.1306 | -
MOHMT: 3-methyl-2-oxobutanoate hydroxymethyltransferase | 3-methyl-2-oxobutanoate + H2O + 5,10-Methylenetetrahydrofolate => 2-Dehydropantoate + 5,6,7,8-Tetrahydrofolate | cytosol | 2.1.2.11 | 457398.5.868.peg | -
DPRr: 2 dehydropantoate 2 reductase | 2-Dehydropantoate + H+ + NADPH <=> NADP+ + (R)-Pantoate | cytosol | 1.1.1.169 | 457398.5.peg.2515 | -
PANTS: pantothenate synthase | beta-alanine + ATP + (R)-Pantoate => AMP + H+ + (R)-Pantothenate + Diphosphate | cytosol | 6.3.2.1 | 457398.5.493.peg | -
PNTK: Pantothenate Kinase | ATP + (R)-Pantothenate => D-4-Phosphopantothenate + ADP + H+ | cytosol | 2.7.1.33 | 457398.5.349_9.peg | -
PPNCL3: Phosphopantothenate-Cysteine Ligase | D-4-Phosphopantothenate + ATP + L-cysteine => N-((R)-4-Phosphopantothenoyl)-L-cysteine + AMP + H+ + Diphosphate | cytosol | 6.3.2.-, 6.3.2.5 | 457398.5.peg.3196 | -
PPCDC: Phosphopantothenoylcysteine Decarboxylase | N-((R)-4-Phosphopantothenoyl)-L-cysteine + H+ => CO2 + Pantetheine 4-phosphate | cytosol | 4.1.1.36 | 457398.5.3196.peg | -
PTPAT: Phosphopantetheine Adenylyltransferase (Ec 2.7.7.3) | ATP + H+ + Pantetheine 4-phosphate => Dephospho-CoA + Diphosphate | cytosol | - | 457398.5.3039_15.peg | -
DPCOAK: Dephospho Coenzyme A Kinase | ATP + Dephospho-CoA => ADP + CoA + H+ | cytosol | 2.7.1.24 | 457398.5.1720_12.peg | -
r0578: ATP:Pantothenate 4-Phosphotransferase | ATP + pantetheine <=> ADP + H+ + Pantetheine 4-phosphate | cytosol | 2.7.1.33 | 457398.5.349_9.peg | -
r0671: (R)-4-Phosphopantothenate:L-Cysteine Ligase Ec:6.3.2.5 | D-4-Phosphopantothenate + CTP + L-cysteine => N-((R)-4-Phosphopantothenoyl)-L-cysteine + CMP + H+ + Diphosphate | cytosol | 6.3.2.5 | 457398.5.3196.peg | -

Genes: 457398.5.peg.1306, 457398.5.1720_12.peg, 457398.5.peg.2515, 457398.5.868.peg, 457398.5.493.peg, 457398.5.349_9.peg, 457398.5.3196.peg, 457398.5.peg.3196, 457398.5.3039_15.peg